Photosynthesis > photophosphorylation > photosystem II > assembly > assembly factor (LTO1)
Ceratophyllum demersum, MapMan bin assignment (PLAZA 5.0)

Identifier: 1.1.1.3.18
Parent bin: Photosynthesis > photophosphorylation > photosystem II > assembly

Genes assigned to this bin (2):
- CDE03G0408
- CDE06G1293
